Organism: Pseudonocardia endophytica. Proteins placed by automatic annotation (unreviewed entries).

Sub-pathway: heme O from protoheme
Step 1 of 1: heme o synthase (EC 2.5.1.141). Genes: ctaB (EV378_0158, A0A4V6NDH6)
  heme b + (2E,6E)-farnesyl diphosphate + H2O = Fe(II)-heme o + diphosphate [RHEA:28070]

Pathway: heme O biosynthesis (porphyrin-containing compound metabolism) in Pseudonocardia endophytica.
